CDP-diacylglycerol biosynthesis in Ampelomyces quisqualis

Class: Phospholipid metabolism. Proteins placed by automatic annotation (unreviewed entries).

Sub-pathway: CDP-diacylglycerol from sn-glycerol 3-phosphate
Step 3 of 3: phosphatidate cytidylyltransferase (EC 2.7.7.41). Genes: BDU57DRAFT_481245 (A0A6A5QDD4)
  a 1,2-diacyl-sn-glycero-3-phosphate + CTP + H(+) = a CDP-1,2-diacyl-sn-glycerol + diphosphate [RHEA:16229]

Not placed at a step:
Other members. Genes: BDU57DRAFT_560698 (A0A6A5Q8R3)
